MapMan bin: RNA processing > RNA 3'-end processing > snRNA maturation > DSP snRNA processing complex > component DSP2
Species: Gossypium hirsutum
Database: MapMan bin assignment (PLAZA 5.0)
Identifier: 16.3.2.1.2
Parent bin: RNA processing > RNA 3'-end processing > snRNA maturation > DSP snRNA processing complex

Genes assigned to this bin (2):
- Gohir.A05G071600
- Gohir.D05G074500
